AMP biosynthesis via de novo pathway in Nitratiruptor tergarcus DSM 16512

Class: Purine metabolism. Proteins placed by automatic annotation (unreviewed entries).

Sub-pathway: AMP from IMP
Step 1 of 2: adenylosuccinate synthase (EC 6.3.4.4). Genes: purA (SAMN05660197_0218, A0A1W1WQE5)
  IMP + L-aspartate + GTP = N(6)-(1,2-dicarboxyethyl)-AMP + GDP + phosphate + 2 H(+) [RHEA:15753]
Step 2 of 2: adenylosuccinate lyase (EC 4.3.2.2). Genes: SAMN05660197_0482 (A0A1W1WR45)
  N(6)-(1,2-dicarboxyethyl)-AMP = fumarate + AMP [RHEA:16853]
  (2S)-2-[5-amino-1-(5-phospho-beta-D-ribosyl)imidazole-4-carboxamido]succinate = 5-amino-1-(5-phospho-beta-D-ribosyl)imidazole-4-carboxamide + fumarate [RHEA:23920]
